Organism: Phaseolus vulgaris
Source: PlantRegMap
Method: promoter scan with the factor's binding motif, no further support

Genes with the motif in their promoter (701):
Phvul.001G001200, Phvul.001G005200, Phvul.001G012800, Phvul.001G013300, Phvul.001G013400, Phvul.001G016100, Phvul.001G017000, Phvul.001G022300, Phvul.001G024300, Phvul.001G032900, Phvul.001G036100, Phvul.001G039400, Phvul.001G041400, Phvul.001G045500, Phvul.001G056400, Phvul.001G059500, Phvul.001G070600, Phvul.001G074000, Phvul.001G075400, Phvul.001G075900, Phvul.001G083500, Phvul.001G086500, Phvul.001G095000, Phvul.001G100400, Phvul.001G101600,
Phvul.001G103700, Phvul.001G106800, Phvul.001G108900, Phvul.001G110500, Phvul.001G116100, Phvul.001G118000, Phvul.001G118100, Phvul.001G120200, Phvul.001G120700, Phvul.001G121600, Phvul.001G124800, Phvul.001G126100, Phvul.001G126900, Phvul.001G128400, Phvul.001G132600, Phvul.001G139000, Phvul.001G139100, Phvul.001G142000, Phvul.001G149100, Phvul.001G150400, Phvul.001G155700, Phvul.001G155800, Phvul.001G156500, Phvul.001G160100, Phvul.001G163800,
Phvul.001G164100, Phvul.001G164900, Phvul.001G168900, Phvul.001G169000, Phvul.001G171100, Phvul.001G171700, Phvul.001G181500, Phvul.001G184700, Phvul.001G185300, Phvul.001G190100, Phvul.001G191900, Phvul.001G197200, Phvul.001G211000, Phvul.001G216800, Phvul.001G223900, Phvul.001G226200, Phvul.001G227000, Phvul.001G229500, Phvul.001G230300, Phvul.001G232500, Phvul.001G234900, Phvul.001G245100, Phvul.001G251100, Phvul.001G251400, Phvul.001G252600,
Phvul.001G256100, Phvul.001G258100, Phvul.001G261300, Phvul.001G266500, Phvul.001G267700, Phvul.002G009200, Phvul.002G012800, Phvul.002G015200, Phvul.002G022400, Phvul.002G029000, Phvul.002G031800, Phvul.002G031900, Phvul.002G034600, Phvul.002G041700, Phvul.002G048000, Phvul.002G052800, Phvul.002G056500, Phvul.002G068300, Phvul.002G073100, Phvul.002G073700, Phvul.002G077700, Phvul.002G083600, Phvul.002G085200, Phvul.002G093900, Phvul.002G096300,
Phvul.002G107600, Phvul.002G109600, Phvul.002G109800, Phvul.002G112800, Phvul.002G114400, Phvul.002G116100, Phvul.002G118700, Phvul.002G121700, Phvul.002G127500, Phvul.002G128200, Phvul.002G135100, Phvul.002G135600, Phvul.002G136600, Phvul.002G139100, Phvul.002G146100, Phvul.002G162600, Phvul.002G169200, Phvul.002G182200, Phvul.002G188000, Phvul.002G190100, Phvul.002G201500, Phvul.002G207000, Phvul.002G208200, Phvul.002G215100, Phvul.002G220500,
Phvul.002G222200, Phvul.002G224900, Phvul.002G226100, Phvul.002G227400, Phvul.002G236400, Phvul.002G246900, Phvul.002G248500, Phvul.002G254500, Phvul.002G262000, Phvul.002G264400, Phvul.002G265900, Phvul.002G272400, Phvul.002G274900, Phvul.002G275700, Phvul.002G277000, Phvul.002G278100, Phvul.002G279200, Phvul.002G290700, Phvul.002G290900, Phvul.002G292500, Phvul.002G298900, Phvul.002G306900, Phvul.002G307900, Phvul.002G318100, Phvul.002G324100,
Phvul.002G329400, Phvul.002G330100, Phvul.002G331900, Phvul.002G332000, Phvul.003G003200, Phvul.003G006700, Phvul.003G007300, Phvul.003G015000, Phvul.003G027800, Phvul.003G027900, Phvul.003G028100, Phvul.003G031500, Phvul.003G042300, Phvul.003G048700, Phvul.003G056700, Phvul.003G058500, Phvul.003G065500, Phvul.003G065800, Phvul.003G072300, Phvul.003G074000, Phvul.003G078700, Phvul.003G079300, Phvul.003G083000, Phvul.003G083200, Phvul.003G091800,
Phvul.003G094000, Phvul.003G098200, Phvul.003G099100, Phvul.003G113200, Phvul.003G113600, Phvul.003G115700, Phvul.003G122400, Phvul.003G126200, Phvul.003G126500, Phvul.003G129200, Phvul.003G132100, Phvul.003G133500, Phvul.003G136000, Phvul.003G141200, Phvul.003G142700, Phvul.003G148000, Phvul.003G148900, Phvul.003G157200, Phvul.003G158600, Phvul.003G160600, Phvul.003G164700, Phvul.003G164800, Phvul.003G167800, Phvul.003G178500, Phvul.003G195400,
Phvul.003G195900, Phvul.003G197500, Phvul.003G201900, Phvul.003G202100, Phvul.003G204500, Phvul.003G207400, Phvul.003G209500, Phvul.003G214800, Phvul.003G217900, Phvul.003G218700, Phvul.003G221700, Phvul.003G222500, Phvul.003G233200, Phvul.003G234000, Phvul.003G237400, Phvul.003G238600, Phvul.003G242600, Phvul.003G245400, Phvul.003G249100, Phvul.003G256600, Phvul.003G265900, Phvul.003G270900, Phvul.003G277400, Phvul.003G280500, Phvul.003G282000,
Phvul.003G286300, Phvul.003G290500, Phvul.003G294800, Phvul.003G295400, Phvul.003G296200, Phvul.004G003600, Phvul.004G004900, Phvul.004G005600, Phvul.004G007100, Phvul.004G007900, Phvul.004G008400, Phvul.004G008700, Phvul.004G008900, Phvul.004G009300, Phvul.004G009800, Phvul.004G012800, Phvul.004G013300, Phvul.004G015700, Phvul.004G016000, Phvul.004G022100, Phvul.004G026200, Phvul.004G027500, Phvul.004G036800, Phvul.004G037600, Phvul.004G038700,
Phvul.004G042300, Phvul.004G044300, Phvul.004G047000, Phvul.004G053500, Phvul.004G053600, Phvul.004G058100, Phvul.004G064200, Phvul.004G066200, Phvul.004G070400, Phvul.004G072500, Phvul.004G081900, Phvul.004G088500, Phvul.004G091100, Phvul.004G092200, Phvul.004G098300, Phvul.004G099900, Phvul.004G103400, Phvul.004G105200, Phvul.004G105400, Phvul.004G108700, Phvul.004G116200, Phvul.004G119200, Phvul.004G120000, Phvul.004G121500, Phvul.004G125300,
Phvul.004G127500, Phvul.004G128200, Phvul.004G132800, Phvul.004G135100, Phvul.004G141900, Phvul.004G147800, Phvul.004G153100, Phvul.004G153800, Phvul.004G154900, Phvul.004G155000, Phvul.004G160100, Phvul.005G007800, Phvul.005G015600, Phvul.005G018800, Phvul.005G019500, Phvul.005G027000, Phvul.005G029100, Phvul.005G030900, Phvul.005G036200, Phvul.005G040300, Phvul.005G040800, Phvul.005G040900, Phvul.005G047700, Phvul.005G062800, Phvul.005G063100,
Phvul.005G065800, Phvul.005G066400, Phvul.005G076400, Phvul.005G077600, Phvul.005G080100, Phvul.005G082600, Phvul.005G094500, Phvul.005G098900, Phvul.005G100400, Phvul.005G107800, Phvul.005G114400, Phvul.005G115500, Phvul.005G128800, Phvul.005G134600, Phvul.005G135000, Phvul.005G135200, Phvul.005G137700, Phvul.005G138600, Phvul.005G141000, Phvul.005G147400, Phvul.005G151100, Phvul.005G155900, Phvul.005G164700, Phvul.005G177800, Phvul.005G179800,
Phvul.005G183200, Phvul.006G007200, Phvul.006G017000, Phvul.006G021800, Phvul.006G025100, Phvul.006G035400, Phvul.006G046000, Phvul.006G060700, Phvul.006G076200, Phvul.006G080600, Phvul.006G088100, Phvul.006G089500, Phvul.006G090000, Phvul.006G093000, Phvul.006G093300, Phvul.006G096700, Phvul.006G107800, Phvul.006G115100, Phvul.006G124300, Phvul.006G125600, Phvul.006G125900, Phvul.006G130900, Phvul.006G131000, Phvul.006G134300, Phvul.006G141300,
Phvul.006G147100, Phvul.006G148500, Phvul.006G152500, Phvul.006G156300, Phvul.006G156700, Phvul.006G166900, Phvul.006G173000, Phvul.006G183600, Phvul.006G185200, Phvul.006G186800, Phvul.006G187900, Phvul.006G188900, Phvul.006G189800, Phvul.006G190600, Phvul.006G191200, Phvul.006G195600, Phvul.006G196000, Phvul.006G202500, Phvul.006G206800, Phvul.006G216600, Phvul.007G007200, Phvul.007G009000, Phvul.007G011600, Phvul.007G014300, Phvul.007G015200,
Phvul.007G019100, Phvul.007G025000, Phvul.007G026900, Phvul.007G032900, Phvul.007G033100, Phvul.007G034700, Phvul.007G039800, Phvul.007G040300, Phvul.007G040700, Phvul.007G041000, Phvul.007G052800, Phvul.007G055600, Phvul.007G058600, Phvul.007G059100, Phvul.007G059200, Phvul.007G064200, Phvul.007G066900, Phvul.007G069300, Phvul.007G071200, Phvul.007G072100, Phvul.007G078000, Phvul.007G078200, Phvul.007G084900, Phvul.007G088100, Phvul.007G092300,
Phvul.007G094300, Phvul.007G095200, Phvul.007G097500, Phvul.007G100000, Phvul.007G109500, Phvul.007G110100, Phvul.007G113100, Phvul.007G114400, Phvul.007G122600, Phvul.007G136400, Phvul.007G138100, Phvul.007G139300, Phvul.007G143500, Phvul.007G153200, Phvul.007G153800, Phvul.007G162800, Phvul.007G169200, Phvul.007G179800, Phvul.007G180400, Phvul.007G186500, Phvul.007G198200, Phvul.007G198300, Phvul.007G201300, Phvul.007G201400, Phvul.007G211500,
Phvul.007G212500, Phvul.007G218300, Phvul.007G221600, Phvul.007G223400, Phvul.007G224300, Phvul.007G224500, Phvul.007G226700, Phvul.007G226900, Phvul.007G229700, Phvul.007G230800, Phvul.007G243600, Phvul.007G250000, Phvul.007G250300, Phvul.007G258800, Phvul.007G260600, Phvul.007G265700, Phvul.007G269100, Phvul.008G000100, Phvul.008G006000, Phvul.008G006100, Phvul.008G009300, Phvul.008G010800, Phvul.008G017700, Phvul.008G025000, Phvul.008G030400,
Phvul.008G032600, Phvul.008G034100, Phvul.008G034600, Phvul.008G035700, Phvul.008G035900, Phvul.008G042300, Phvul.008G044900, Phvul.008G057200, Phvul.008G057900, Phvul.008G071300, Phvul.008G072300, Phvul.008G077700, Phvul.008G090700, Phvul.008G096800, Phvul.008G107300, Phvul.008G109700, Phvul.008G112600, Phvul.008G114000, Phvul.008G115800, Phvul.008G120900, Phvul.008G124600, Phvul.008G133300, Phvul.008G133500, Phvul.008G134800, Phvul.008G146700,
Phvul.008G150200, Phvul.008G159100, Phvul.008G160200, Phvul.008G167100, Phvul.008G167200, Phvul.008G169800, Phvul.008G169900, Phvul.008G172600, Phvul.008G175400, Phvul.008G176000, Phvul.008G178800, Phvul.008G180400, Phvul.008G181100, Phvul.008G181300, Phvul.008G188700, Phvul.008G193600, Phvul.008G195400, Phvul.008G195800, Phvul.008G198200, Phvul.008G198600, Phvul.008G199500, Phvul.008G201300, Phvul.008G209900, Phvul.008G210000, Phvul.008G211000,
Phvul.008G220300, Phvul.008G221100, Phvul.008G222400, Phvul.008G223600, Phvul.008G223700, Phvul.008G230200, Phvul.008G231900, Phvul.008G232200, Phvul.008G235300, Phvul.008G257800, Phvul.008G264000, Phvul.008G267000, Phvul.008G278400, Phvul.008G281500, Phvul.008G282300, Phvul.008G283000, Phvul.008G290400, Phvul.008G290700, Phvul.008G291900, Phvul.009G013200, Phvul.009G019700, Phvul.009G023400, Phvul.009G033700, Phvul.009G034000, Phvul.009G038700,
Phvul.009G044800, Phvul.009G045000, Phvul.009G050800, Phvul.009G055500, Phvul.009G056400, Phvul.009G059700, Phvul.009G061300, Phvul.009G067500, Phvul.009G071400, Phvul.009G071800, Phvul.009G073800, Phvul.009G077600, Phvul.009G077900, Phvul.009G081700, Phvul.009G090400, Phvul.009G090500, Phvul.009G090900, Phvul.009G091600, Phvul.009G102900, Phvul.009G105700, Phvul.009G110900, Phvul.009G112000, Phvul.009G113600, Phvul.009G115100, Phvul.009G116300,
Phvul.009G116600, Phvul.009G116700, Phvul.009G117700, Phvul.009G119300, Phvul.009G130600, Phvul.009G139200, Phvul.009G144300, Phvul.009G145000, Phvul.009G145100, Phvul.009G147300, Phvul.009G151800, Phvul.009G151900, Phvul.009G155800, Phvul.009G156200, Phvul.009G159700, Phvul.009G160600, Phvul.009G162400, Phvul.009G163500, Phvul.009G163700, Phvul.009G166100, Phvul.009G169500, Phvul.009G171300, Phvul.009G172300, Phvul.009G179200, Phvul.009G179500,
Phvul.009G183300, Phvul.009G183800, Phvul.009G195400, Phvul.009G201300, Phvul.009G204300, Phvul.009G211300, Phvul.009G219900, Phvul.009G227500, Phvul.009G234200, Phvul.009G234300, Phvul.009G241200, Phvul.009G242500, Phvul.010G001900, Phvul.010G002100, Phvul.010G003000, Phvul.010G006100, Phvul.010G006300, Phvul.010G006400, Phvul.010G010100, Phvul.010G013800, Phvul.010G014100, Phvul.010G016700, Phvul.010G018200, Phvul.010G018700, Phvul.010G022200,
Phvul.010G031100, Phvul.010G033600, Phvul.010G037000, Phvul.010G037600, Phvul.010G046600, Phvul.010G046900, Phvul.010G047800, Phvul.010G048200, Phvul.010G048300, Phvul.010G055000, Phvul.010G057100, Phvul.010G059800, Phvul.010G061300, Phvul.010G062300, Phvul.010G062900, Phvul.010G067400, Phvul.010G072400, Phvul.010G073900, Phvul.010G077200, Phvul.010G081800, Phvul.010G084700, Phvul.010G091300, Phvul.010G094800, Phvul.010G105100, Phvul.010G106300,
Phvul.010G108800, Phvul.010G111200, Phvul.010G112600, Phvul.010G114100, Phvul.010G118300, Phvul.010G118900, Phvul.010G119700, Phvul.010G120100, Phvul.010G122400, Phvul.010G136200, Phvul.010G139000, Phvul.010G140500, Phvul.010G155000, Phvul.010G157500, Phvul.010G157900, Phvul.010G158400, Phvul.010G158500, Phvul.010G159400, Phvul.010G162700, Phvul.010G164200, Phvul.011G001600, Phvul.011G001900, Phvul.011G009700, Phvul.011G016800, Phvul.011G023000,
Phvul.011G028000, Phvul.011G030800, Phvul.011G031500, Phvul.011G033900, Phvul.011G035900, Phvul.011G036400, Phvul.011G048800, Phvul.011G050000, Phvul.011G052500, Phvul.011G052600, Phvul.011G054600, Phvul.011G056800, Phvul.011G064000, Phvul.011G064300, Phvul.011G067100, Phvul.011G068700, Phvul.011G069000, Phvul.011G076300, Phvul.011G079700, Phvul.011G082700, Phvul.011G089100, Phvul.011G090600, Phvul.011G094300, Phvul.011G114500, Phvul.011G120700,
Phvul.011G121100, Phvul.011G121200, Phvul.011G121400, Phvul.011G121500, Phvul.011G143200, Phvul.011G145800, Phvul.011G151800, Phvul.011G151900, Phvul.011G155800, Phvul.011G159000, Phvul.011G169600, Phvul.011G176200, Phvul.011G187400, Phvul.011G195600, Phvul.011G197100, Phvul.011G199200, Phvul.011G203500, Phvul.011G205700, Phvul.011G209100, Phvul.011G210000, Phvul.011G211000, Phvul.011G211700, Phvul.L001800, Phvul.L006200, Phvul.L008800,
Phvul.L009800

Regulon: Phvul.011G156900 targets
